Organism: Plasmodium falciparum

Inferred computationally, by protein orthology, from the curated human pathway; names of forms and residue numbers follow that pathway's proteins.

Steps, following the curated links (steps without a link are placed after those that make their inputs):

Step 1. PSMC3 binds PSMC6
Inputs: PSMC3 (PF3D7_1130400) + PSMC6 (PF3D7_1306400)
Outputs: PSMC3:PSMC6
Location: cytosol
Where:
  PSMC3:PSMC6 = complex of PSMC3 (PF3D7_1130400), PSMC6 (PF3D7_1306400)
References, PMID: 23495936, 28689658, 19490896
Leads to: step 2

Step 2. PSMD9 binds PSMC3:PSMC6
Inputs: PSMD9 (PF3D7_0317800) + PSMC3:PSMC6
Outputs: PSMC3:PSMC6:PSMD9
Location: cytosol
Where:
  PSMC3:PSMC6:PSMD9 = complex of PSMD9 (PF3D7_0317800), PSMC3:PSMC6
References, PMID: 23495936, 19490896
Leads to: step 3

Step 3. Formation of the 19S regulatory particle base precursor
Inputs: PSMC3:PSMC6:PSMD9 + PSMD1 (PF3D7_1466300) + PSMD10:PSMC4:PSMC5:PAAF1 + PSMD5:PSMC2:PSMC1:PSMD2 + ADRM1 (PF3D7_1414000)
Outputs: PSMD9 (PF3D7_0317800) + 19S RP base precursor
Location: cytosol
Where:
  PSMD10:PSMC4:PSMC5:PAAF1 = complex of PAAF1 (PF3D7_0704400), Ghost homologue of PSMD10, PSMC4:PSMC5
  PSMC4:PSMC5 = complex of PSMC5 (PF3D7_1248900), PSMC4 (PF3D7_0413600)
  PSMD5:PSMC2:PSMC1:PSMD2 = complex of Ghost homologue of PSMD5, PSMD2 (PF3D7_0205900), PSMC2:PSMC1
  PSMC2:PSMC1 = complex of PSMC2 (PF3D7_1311500), PSMC1 (PF3D7_1008400)
  19S RP base precursor = complex of PSMC3:PSMC6, PSMD1 (PF3D7_1466300), PSMD10:PSMC4:PSMC5:PAAF1, PSMD5:PSMC2:PSMC1:PSMD2, ADRM1 (PF3D7_1414000)
References, PMID: 23495936, 24910440, 28442575, 26466095, 28598414, 20471946, 31064842, 16990800, 19490896
Leads to: step 5

Step 4. Formation of the 19S regulatory particle lid
Inputs: 19S RP lid particle 2 + PSMD8 (PF3D7_0312300)
Outputs: 19S RP lid
Location: cytosol
Where:
  19S RP lid particle 2 = complex of 19S RP lid particle 3, 19S RP Lid Module 1
  19S RP lid particle 3 = complex of Ghost homologue of SEM1, Ghost homologue of PSMD3, PSMD6 (PF3D7_1129200)
  19S RP Lid Module 1 = complex of PSMD7:PSMD12:PSMD13:PSMD14, PSMD11 (PF3D7_1402300)
  PSMD7:PSMD12:PSMD13:PSMD14 = complex of PSMD12 (PF3D7_1017900), PSMD13 (PF3D7_1030500), PSMD14 (PF3D7_1368100), PSMD7 (PF3D7_0912900)
  19S RP lid = complex of 19S RP lid particle 2, PSMD8 (PF3D7_0312300)
References, PMID: 23495936, 31159305
Leads to: step 5

Step 5. Formation of the 19S regulatory particle precursor
Inputs: 19S RP base precursor + 19S RP lid + PSMD4 (PF3D7_0807800)
Outputs: 19S RP precursor
Location: cytosol
Where:
  19S RP precursor = complex of 19S RP base precursor, 19S RP lid, PSMD4 (PF3D7_0807800)
References, PMID: 23495936, 19781552, 19490896

Step 6. Formation of the PA28-alpha-beta regulatory particle
Inputs: 3 Q8I374(2-239) + 4 Q8I374(1-249)
Outputs: PA28-alpha-beta heteroheptamer
Location: cytosol
Where:
  PA28-alpha-beta heteroheptamer = complex of 3 Q8I374(2-239), 4 Q8I374(1-249)
References, PMID: 33531497, 28867616
Leads to: step 7

Step 7. Formation of the PA28-alpha-beta-20S proteasome
Inputs: PA28-alpha-beta heteroheptamer + 20S core particle
Outputs: PA28-alpha-beta-20S proteasome
Location: cytosol
Where:
  20S core particle = complex of 2 20S CP outer ring, 2 20S CP inner ring
  20S CP outer ring = complex of Q8IAR3, Q8IDG3, Q8IBI3, C6KST3, O77396, Q8IK90, Q8IDG2
  20S CP inner ring = complex of Ghost homologue of PSMB1, Q8IJT1(60-263), Q8IKC9, Q7K6A9, Q8I261, Q8I6T3(44-277), Q8I0U7(35-239)
  PA28-alpha-beta-20S proteasome = complex of PA28-alpha-beta heteroheptamer, 20S core particle
References, PMID: 35858375, 33531497, 28867616
Leads on, in another pathway, to: Proteasomal cleavage of intracellular substrate (PA28-alpha-beta-20S proteasome catalyst)

Step 8. Formation of the PA28gamma homoheptamer
Inputs: 7 Q8I374(2-254)
Outputs: PA28gamma homoheptamer
Location: cytosol
Where:
  PA28gamma homoheptamer = complex of 7 Q8I374(2-254)
References, PMID: 35858375
Leads to: step 9

Step 9. Formation of the PA28gamma-20S proteasome
Inputs: 20S core particle + PA28gamma homoheptamer
Outputs: PA28gamma-20S proteasome
Location: cytosol
Where:
  PA28gamma-20S proteasome = complex of 20S core particle, PA28gamma homoheptamer
References, PMID: 35858375

Step 10. Formation of the complex of PSMD7, PSMD12, PSMD13, and PSMD14
Inputs: PSMD12 (PF3D7_1017900) + PSMD13 (PF3D7_1030500) + PSMD14 (PF3D7_1368100) + PSMD7 (PF3D7_0912900)
Outputs: PSMD7:PSMD12:PSMD13:PSMD14
Location: cytosol
References, PMID: 23495936, 31159305
Leads to: step 11

Step 11. PSMD11 binds PSMD7:PSMD12:PSMD13:PSMD14
Inputs: PSMD7:PSMD12:PSMD13:PSMD14 + PSMD11 (PF3D7_1402300)
Outputs: 19S RP Lid Module 1
Location: cytosol
References, PMID: 23495936, 31159305

Step 12. Formation of the preholoproteasome
Inputs: 2 Half-proteasome
Outputs: Preholoproteasome
Location: cytosol
Where:
  Half-proteasome = complex of Immature 20S CP inner ring, 20S CP outer ring, PSMG1:PSMG2, Ghost homologue of POMP
  Immature 20S CP inner ring = complex of pro-PSMB6 homologue Q8I0U7, Ghost homologue of pro-PSMB1, Q8IKC9, pro-PSMB5 homologue Q8IJT1, pro-PSMB4 homologue Q7K6A9, Q8I261, pro-PSMB7 homologue Q8I6T3
  PSMG1:PSMG2 = complex of Ghost homologue of PSMG2, Ghost homologue of PSMG1
  Preholoproteasome = complex of 2 Half-proteasome
References, PMID: 23495936, 38600324, 18650933

Step 13. PSMC2 binds PSMC1
Inputs: PSMC2 (PF3D7_1311500) + PSMC1 (PF3D7_1008400)
Outputs: PSMC2:PSMC1
Location: cytosol
References, PMID: 23495936, 19490896

Step 14. Formation of the preholothymoproteasome
Inputs: 2 Half-thymoproteasome
Outputs: Preholothymoproteasome
Location: cytosol
Where:
  Half-thymoproteasome = complex of Immature 20S CP thymoproteasome inner ring, 20S CP outer ring, PSMG1:PSMG2, Ghost homologue of POMP
  Immature 20S CP thymoproteasome inner ring = complex of pro-PSMB6 homologue Q8I0U7, pro-PSMB10 homologue Q8I6T3, pro-PSMB11 homologue Q8IJT1, pro-PSMB9 homologue Q8I0U7, pro-PSMB4 homologue Q7K6A9, Q8I261, pro-PSMB7 homologue Q8I6T3
  Preholothymoproteasome = complex of 2 Half-thymoproteasome
References, PMID: 30914481

Step 15. PSMC4 binds PSMC5
Inputs: PSMC5 (PF3D7_1248900) + PSMC4 (PF3D7_0413600)
Outputs: PSMC4:PSMC5
Location: cytosol
References, PMID: 23495936, 19781552

Step 16. Fromation of the preholoimmunoproteasome
Inputs: 2 Half-immunoproteasome
Outputs: Preholoimmunoproteasome
Location: cytosol
Where:
  Half-immunoproteasome = complex of 20S CP outer ring, PSMG1:PSMG2, Ghost homologue of POMP, Immature 20S CP immunoproteasome inner ring
  Immature 20S CP immunoproteasome inner ring = complex of pro-PSMB6 homologue Q8I0U7, pro-PSMB10 homologue Q8I6T3, pro-PSMB9 homologue Q8I0U7, pro-PSMB4 homologue Q7K6A9, Q8I261, pro-PSMB8 homologue Q8IJT1, pro-PSMB7 homologue Q8I6T3
  Preholoimmunoproteasome = complex of 2 Half-immunoproteasome
References, PMID: 23495936, 29167449

Participating genes (33): C6KST3, O77396, PF3D7_0205900, PF3D7_0312300, PF3D7_0317800, PF3D7_0413600, PF3D7_0704400, PF3D7_0807800, PF3D7_0912900, PF3D7_1008400, PF3D7_1017900, PF3D7_1030500, PF3D7_1129200, PF3D7_1130400, PF3D7_1248900, PF3D7_1306400, PF3D7_1311500, PF3D7_1368100, PF3D7_1402300, PF3D7_1414000, PF3D7_1466300, Q7K6A9, Q8I0U7, Q8I261, Q8I374, Q8I6T3, Q8IAR3, Q8IBI3, Q8IDG2, Q8IDG3, Q8IJT1, Q8IK90, Q8IKC9

These steps make up the pathway: Proteasome assembly
Reactome R-PFA-9907900; GO: proteasome assembly (GO:0043248)

Part of: Post-translational protein modification

References, PMID: 23495936, 38600324, 28689658, 37236357, 37759726, 24286712, 18186020, 33531497